Biotin metabolism in Desulfovibrio legallii KHC7
Subsystem of AGORA2 Desulfovibrio legallii KHC7, a genome-scale metabolic model of Desulfovibrio legallii KHC7, version 2.01. It holds 4 reactions and 4 genes.

- L-alanine + proton + Pimeloyl-CoA <-> 8-Amino-7-oxononanoate + Carbon dioxide + Coenzyme A in the cytosol. 8-amino-7-oxononanoate synthase (EC 2.3.1.47), encoded by BLS55_RS07900.
- 8-Amino-7-oxononanoate + S-Adenosyl-L-methionine <-> S-Adenosyl-4-methylthio-2-oxobutanoate + 7,8-Diaminononanoate in the cytosol. adenosylmethionine-8-amino-7-oxononanoate transaminase (EC 2.6.1.62), encoded by BLS55_RS03920.
- Holocarboxylase (biotin covalent bound to Lys residue of apoC) + ATP + Bicarbonate -> ADP + Carboxybiotin-carboxyl-carrier protein + proton + hydrogenphosphate in the cytosol. biotin-carboxyl-carrier-protein:carbon-dioxide ligase (ADP-forming), encoded by unknown genes and BLS55_RS10815 and unknown gene.
- S-Adenosyl-L-methionine + Dethiobiotin + Sulfur -> Biotin + 5-Deoxyadenosine + proton + L-methionine in the cytosol. Biotin synthase (EC 2.8.1.6), encoded by BLS55_RS03925.

Genes: BLS55_RS03920, BLS55_RS07900, BLS55_RS10815, BLS55_RS03925